KDO(2)-lipid A biosynthesis in Pelistega europaea

Class: Glycolipid biosynthesis. Proteins placed by automatic annotation (unreviewed entries).

Other members. Genes: acpP (HKX40_06450, A0A7Y4LA18)
